Organism: Janthinobacterium violaceinigrum. Proteins placed by automatic annotation (unreviewed entries).

Sub-pathway: UMP from uracil
Step 1 of 1: uracil phosphoribosyltransferase (EC 2.4.2.9). Genes: upp (GCN75_03145, A0A6I1I5I5)
  UMP + diphosphate = 5-phospho-alpha-D-ribose 1-diphosphate + uracil [RHEA:13017]

Sub-pathway: UMP from uridine
Step 1 of 1: uridine/cytidine kinase (EC 2.7.1.48). Genes: udk (GCN75_23140, A0A6I1HTE2)
  cytidine + ATP = CMP + ADP + H(+) [RHEA:24674]
  uridine + ATP = UMP + ADP + H(+) [RHEA:16825]

Pathway: UMP biosynthesis via salvage pathway (pyrimidine metabolism) in Janthinobacterium violaceinigrum.
